Organism: Tsukamurella asaccharolytica. Proteins placed by automatic annotation (unreviewed entries).

Sub-pathway: 2-oxobutanoate from L-threonine
Step 1 of 1: threonine ammonia-lyase (EC 4.3.1.19). Genes: FK529_19835 (A0A5C5R5W9), ilvA (FK529_07770, A0A5C5RD15)
  L-threonine = 2-oxobutanoate + NH4(+) [RHEA:22108]

Sub-pathway: L-isoleucine from 2-oxobutanoate
Step 1 of 4: acetolactate synthase (EC 2.2.1.6). Genes: gcl (FK529_14590, A0A5C5R887), FK529_09745 (A0A5C5R9X6), ilvN (FK529_09750, A0A5C5RAZ2), FK529_07235 (A0A5C5RCM6), FK529_05255 (A0A5C5RDV2)
  2 pyruvate + H(+) = (2S)-2-acetolactate + CO2 [RHEA:25249]
Step 2 of 4: ketol-acid reductoisomerase (NADP(+)) (EC 1.1.1.86); ketol-acid reductoisomerase [NAD(P)(+)] (EC 1.1.1.383). Genes: ilvC (FK529_09755, A0A5C5RAG6)
  (2R)-2,3-dihydroxy-3-methylbutanoate + NADP(+) = (2S)-2-acetolactate + NADPH + H(+) [RHEA:22068]
  (2R,3R)-2,3-dihydroxy-3-methylpentanoate + NADP(+) = (S)-2-ethyl-2-hydroxy-3-oxobutanoate + NADPH + H(+) [RHEA:13493]
Step 3 of 4: dihydroxy-acid dehydratase (EC 4.2.1.9). Genes: ilvD (FK529_09735, A0A5C5R948)
  (2R)-2,3-dihydroxy-3-methylbutanoate = 3-methyl-2-oxobutanoate + H2O [RHEA:24809]
  (2R,3R)-2,3-dihydroxy-3-methylpentanoate = (S)-3-methyl-2-oxopentanoate + H2O [RHEA:27694]
Step 4 of 4: branched-chain-amino-acid transaminase (EC 2.6.1.42). Genes: FK529_10720 (A0A5C5R9Z3)
  L-valine + 2-oxoglutarate = 3-methyl-2-oxobutanoate + L-glutamate [RHEA:24813]
  L-isoleucine + 2-oxoglutarate = (S)-3-methyl-2-oxopentanoate + L-glutamate [RHEA:24801]
  L-leucine + 2-oxoglutarate = 4-methyl-2-oxopentanoate + L-glutamate [RHEA:18321]

Pathway: L-isoleucine biosynthesis (amino-acid biosynthesis) in Tsukamurella asaccharolytica.
